Gluconeogenesis in Alkalihalophilus pseudofirmus OF4

Class: Carbohydrate biosynthesis. Proteins placed by automatic annotation (unreviewed entries).

Member: glucose-6-phosphate isomerase (EC 5.3.1.9). Genes: pgi (BpOF4_04585, D3FYU8)
  alpha-D-glucose 6-phosphate = beta-D-fructose 6-phosphate [RHEA:11816]
Member: triose-phosphate isomerase (EC 5.3.1.1). Genes: tpiA (BpOF4_05280, D3FY95)
  D-glyceraldehyde 3-phosphate = dihydroxyacetone phosphate [RHEA:18585]
Member: phosphoenolpyruvate carboxykinase (ATP) (EC 4.1.1.49). Genes: pckA (BpOF4_04150, D3FXQ9)
  oxaloacetate + ATP = phosphoenolpyruvate + ADP + CO2 [RHEA:18617]
Member: L-serine ammonia-lyase (EC 4.3.1.17). Genes: sdaB (BpOF4_00385, D3FT78)
  L-serine = pyruvate + NH4(+) [RHEA:19169]
